Organism: Cardamine hirsuta
Source: MapMan bin assignment (PLAZA 5.0)

Carotenoid isomerase (1):
CARHR002400

Carotenoid cleavage dioxygenase (1):
CARHR140250

Carotenoid cleavage dioxygenase (1):
CARHR240800

Monooxygenase (1):
CARHR114940

Oxidoreductase (1):
CARHR097390

MapMan bin: Phytohormone action > strigolactone > biosynthesis
Identifier: 11.9.1
Parent bin: Phytohormone action > strigolactone
Child terms with annotated genes: Phytohormone action > strigolactone > biosynthesis > carotenoid isomerase (DWARF27) (1); Phytohormone action > strigolactone > biosynthesis > carotenoid cleavage dioxygenase (CCD7) (1); Phytohormone action > strigolactone > biosynthesis > carotenoid cleavage dioxygenase (CCD8) (1); Phytohormone action > strigolactone > biosynthesis > monooxygenase (MAX1) (1); Phytohormone action > strigolactone > biosynthesis > oxidoreductase (LBO) (1)
